Organism: Ponticoccus alexandrii C31, genome GCF_016806125.1 (Alphaproteobacteria); 8 of 13 orthologous groups of one pathway present.

- PanB, Ketopantoate hydroxymethyltransferase (COG0413; EC 2.1.2.11): GQA70_RS18050 (WP_031322485.1, 277 aa)
- PanE, Ketopantoate reductase (COG1893; EC 1.1.1.169): GQA70_RS00525 (WP_023848616.1, 321 aa)
- GadA, Aspartate 1-decarboxylase (COG0076; EC 4.1.1.11): GQA70_RS13175 (WP_023850057.1, 467 aa)
- PanC, Pantothenate synthetase (pantoate--beta-alanine ligase, AMP-forming) (COG0414; EC 6.3.2.1): GQA70_RS18045 (WP_023850358.1, 286 aa)
- CoaA, Pantothenate kinase (COG1072; EC 2.7.1.33): GQA70_RS15115 (WP_023852551.1, 208 aa)
- CoaBC, Phosphopantothenoylcysteine synthetase (COG0452; EC 4.1.1.36;EC 6.3.2.5): GQA70_RS16355 (WP_052260372.1, 410 aa)
- CoaD, Phosphopantetheine adenylyltransferase (COG0669; EC 2.7.7.3): GQA70_RS11970 (WP_023850124.1, 167 aa)
- CoaE, Dephospho-CoA kinase (COG0237; EC 2.7.1.24): GQA70_RS19500 (WP_023848773.1, 199 aa)
Not found in this genome: PanD (COG0853), aPPS (COG1701), PanK (COG5146), PoK (COG1829), CAB4 (COG1019)

Pathway or system: Pantothenate/CoA biosynthesis.
